A KEGG organism pathway
Organism: Gavia stellata (red-throated loon) (Eukaryotes > Animals > Birds > other Neoaves)
Projected from a reference pathway through KEGG orthologs, so not all of it need apply to this organism.
Only part of this genome's gene assignments is listed here.

Reaction sequence 1 (genes listed for only part of it)
1) Dolichyl phosphate D-mannose + [Protein]-L-serine => (Man)1 (Ser/Thr)1. Dolichyl phosphate D-mannose + [Protein]-L-serine <=> Dolichyl phosphate + G13027 (R07620, EC 2.4.1.109). Catalysed by dolichyl-phosphate-mannose-protein mannosyltransferase: POMT1 (104251227), POMT2 (104256994).
2) (Man)1 (Ser/Thr)1 => (GlcNAc)1 (Man)1 (Ser/Thr)1. UDP-N-acetyl-D-glucosamine + G13027 <=> UDP + G13087 (R11407, EC 2.4.1.312). Catalysed by protein O-mannose beta-1,4-N-acetylglucosaminyltransferase: POMGNT2 (104253235).
3) (GlcNAc)1 (Man)1 (Ser/Thr)1 => O-mannose core M3. G13087 + UDP-N-acetyl-D-galactosamine <=> O-mannose core M3 + UDP (R12292, EC 2.4.1.313). Catalysed by beta-1,3-N-acetylgalactosaminyltransferase 2: B3GALNT2 (104257807).
4) O-mannose core M3 => Phospho-core M3. O-mannose core M3 + ATP <=> Phospho-core M3 + ADP (R12293, EC 2.7.1.183). Catalysed by glycoprotein-mannosyl O6-kinase: POMK (104256305).
5) New starting compound: CTP + D-Ribitol 5-phosphate => CDP-ribitol. Reaction R02921.
6) CDP-ribitol + Phospho-core M3 => (GalNAc)1 (GlcNAc)1 (Man)1 (Rib-ol)1 (P)2 (Ser/Thr)1. Phospho-core M3 + CDP-ribitol <=> G13093 + CMP (R12294, EC 2.7.8.-). Catalysed by fukutin: FKTN (104259729).
7) (GalNAc)1 (GlcNAc)1 (Man)1 (Rib-ol)1 (P)2 (Ser/Thr)1 => (GalNAc)1 (GlcNAc)1 (Man)1 (Rib-ol)2 (P)3 (Ser/Thr)1. Reaction R12295.
8) (GalNAc)1 (GlcNAc)1 (Man)1 (Rib-ol)2 (P)3 (Ser/Thr)1 => (GalNAc)1 (GlcNAc)1 (Man)1 (Rib-ol)2 (Xyl)1 (P)3 (Ser/Thr)1. UDP-D-xylose + G13094 <=> UDP + G13095 (R12244, EC 2.4.2.61). Catalysed by alpha-dystroglycan beta1,4-xylosyltransferase: RXYLT1 (104257914).
9) (GalNAc)1 (GlcNAc)1 (Man)1 (Rib-ol)2 (Xyl)1 (P)3 (Ser/Thr)1 => (GalNAc)1 (GlcA)1 (GlcNAc)1 (Man)1 (Rib-ol)2 (Xyl)1 (P)3 (Ser/Thr)1. Reaction R12296.
10) (GalNAc)1 (GlcA)1 (GlcNAc)1 (Man)1 (Rib-ol)2 (Xyl)1 (P)3 (Ser/Thr)1 => (GalNAc)1 (GlcA)1 (GlcNAc)1 (Man)1 (Rib-ol)2 (Xyl)2 (P)3 (Ser/Thr)1. G13096 + UDP-D-xylose <=> G13097 + UDP (R12297, EC 2.4.2.-). Catalysed by glycosyltransferase-like protein LARGE: LARGE2 (104257429), LARGE1 (104258829).
11) (GalNAc)1 (GlcA)1 (GlcNAc)1 (Man)1 (Rib-ol)2 (Xyl)2 (P)3 (Ser/Thr)1 => (GalNAc)1 (GlcA)2 (GlcNAc)1 (Man)1 (Rib-ol)2 (Xyl)2 (P)3 (Ser/Thr)1. G13097 + UDP-D-glucuronate <=> G13098 + UDP (R12298, EC 2.4.1.-). Catalysed by glycosyltransferase-like protein LARGE: LARGE2, LARGE1.

Further reactions
(Man)1 (Ser/Thr)1 => (GlcNAc)1 (Man)1 (Ser/Thr)1. UDP-N-acetyl-D-glucosamine + G13027 <=> UDP + G13026 (R07619, EC 2.4.1.-). Catalysed by beta-1,2-N-acetylglucosaminyltransferase: POMGNT1 (104264079).
(GlcNAc)1 (Man)1 (Ser/Thr)1 => (GlcNAc)2 (Man)1 (Ser/Thr)1. UDP-N-acetyl-D-glucosamine + G13026 <=> UDP + G13028 (R07621, EC 2.4.1.-). Catalysed by mannosyl alpha-1,6-glycoprotein beta-1,6-N-acetyl-glucosaminyltransferase, isozyme B: MGAT5B (104262538).

Other genes on the map
B3GAT1 (104259348): galactosylgalactosylxylosylprotein 3-beta-glucuronosyltransferase 1 [K00735; EC 2.4.1.135]
104260284: galactosylgalactosylxylosylprotein 3-beta-glucuronosyltransferase 1-like [K00735; EC 2.4.1.135]
ST3GAL3 (104253990): CMP-N-acetylneuraminate-beta-1,4-galactoside alpha-2,3-sialyltransferase [K00781; EC 2.4.3.6]
FUT9 (104255833): alpha-(1,3)-fucosyltransferase 9 [K03663; EC 2.4.1.152]
B4GALT1 (104255114): beta-1,4-galactosyltransferase 1 [K07966; EC 2.4.1.22, 2.4.1.90, 2.4.1.38, 2.4.1.-]
B4GALT2 (104260758): LOW QUALITY PROTEIN: beta-1,4-galactosyltransferase 2-like [K07967; EC 2.4.1.22, 2.4.1.90, 2.4.1.38, 2.4.1.-]
B4GALT3 (104259788): beta-1,4-galactosyltransferase 3 [K07968; EC 2.4.1.90, 2.4.1.38, 2.4.1.-]
CHST10 (104264635): carbohydrate sulfotransferase 10 [K09674; EC 2.8.2.-]

The pathway described above: Mannose type O-glycan biosynthesis - Gavia stellata (red-throated loon)
KEGG pathway gste00515
Class: Metabolism > Glycan biosynthesis and metabolism
